MapMan bin: Phytohormone action > cytokinin > biosynthesis
Species: Punica granatum
Database: MapMan bin assignment (PLAZA 5.0)
Identifier: 11.4.1
Parent bin: Phytohormone action > cytokinin
Child terms with annotated genes: Phytohormone action > cytokinin > biosynthesis > adenylate isopentenyltransferase (6); Phytohormone action > cytokinin > biosynthesis > cytokinin phosphoribohydrolase (10)

Phytohormone action > cytokinin > biosynthesis > adenylate isopentenyltransferase (6):
PGR083G0907, PGR042G0431, PGR044G1802, PGR119G0596, PGR004G1078, PGR031G1191

Phytohormone action > cytokinin > biosynthesis > cytokinin phosphoribohydrolase (10):
- PGR119G1476
- PGR042G2692
- PGR102G2897
- PGR102G0963
- PGR031G2904
- PGR142G3920
- PGR083G1096
- PGR004G1165
- PGR031G2728
- PGR031G0204
